# Cell wall organisation > cutin and suberin > cuticular lipid formation > omega-hydroxy fatty acyl dehydrogenase

Organism: Zoysia japonica ssp. nagirizaki
Source: MapMan bin assignment (PLAZA 5.0)

Genes assigned to this bin (2):
- Zjn_sc00018.1.g05730.1.sm.mk
- Zjn_sc00039.1.g05030.1.sm.mk

Identifier: 21.9.1.4
Parent bin: Cell wall organisation > cutin and suberin > cuticular lipid formation
